DNA replication in Inquilinus limosus

Class: Genetic information processing. Proteins placed by automatic annotation (unreviewed entries).

Member: ribonucleoside-diphosphate reductase (EC 1.17.4.1). Genes: BWR60_26385 (A0A211ZFP1), BWR60_25220 (A0A211ZGH6), BWR60_23870 (A0A211ZH18)
  a 2'-deoxyribonucleoside 5'-diphosphate + [thioredoxin]-disulfide + H2O = a ribonucleoside 5'-diphosphate + [thioredoxin]-dithiol [RHEA:23252]
